Spermidine Biosynthesis I (SMP0471926)

Organism: Acinetobacter johnsonii SH046
Category: Metabolite Pathway / Metabolic
Propagated by homology from SMP0002054

Description:
Spermidine is formed from decarboxy-SAM and putrescine by catalyzing spermidine synthase (also knowns as polyamine aminopropyltransferase). The source of putrescine is transported from outside of cell by putrescine/spermidine ABC transporter. Decarboxy-SAM comes from S-Adenosylmethionine with catalyzation of adenosylmethionine decarboxylase and cofactors: pyruvic acid and magnesium. The other product of the aminopropyltransferase reaction is S-methyl-5'-thioadenosine (MTA), which can be recycled back to L-methionine in many organisms, but not in E. coli. Inhibition of E. coli adenosylmethionine decarboxylase by spermidine appears to be the most significant regulator of polyamine biosynthesis, probably limiting it when the intracellular spermidine concentration becomes excessive. In E. coli most intracellular spermidine is bound to nucleic acids and phospholipids. (EcoCyc)

Proteins:
Sulfate/thiosulfate import ATP-binding protein cysA; Sulfate transport system permease protein cysT; Methyltransferase domain protein

Genes in the diagram:
cysA, cysT, HMPREF0016_03010, HMPREF0016_02614, HMPREF0016_01450

Compounds and other labels in the diagram:
5'-Methylthioadenosine; Adenosine diphosphate; Adenosine triphosphate; Biotin; Carbon dioxide; Decarboxy-SAM; Hydrogen Ion; Magnesium; Phosphate; Protein; Putrescine; Pyruvic acid; S-Adenosylmethionine; Spermidine; Water